Organism: Mycolicibacterium smegmatis MC2 155. Proteins placed by automatic annotation (unreviewed entries).

Sub-pathway: L-glutamate from L-proline
Step 1 of 2: proline dehydrogenase (EC 1.5.5.2). Genes: MSMEG_5117 (A0R2H7)
  L-proline + a quinone = (S)-1-pyrroline-5-carboxylate + a quinol + H(+) [RHEA:23784]
Step 2 of 2: L-glutamate gamma-semialdehyde dehydrogenase (EC 1.2.1.88). Genes: pruA (MSMEG_5119, A0R2H8)
  L-glutamate 5-semialdehyde + NAD(+) + H2O = L-glutamate + NADH + 2 H(+) [RHEA:30235]

Pathway: L-proline degradation into L-glutamate (amino-acid degradation) in Mycolicibacterium smegmatis MC2 155.
